MapMan bin: Cell wall organisation > cutin and suberin > cuticular lipid formation > alkane-forming pathway
Species: Brassica rapa
Database: MapMan bin assignment (PLAZA 5.0)
Identifier: 21.9.1.7
Parent bin: Cell wall organisation > cutin and suberin > cuticular lipid formation
Child terms with annotated genes: Cell wall organisation > cutin and suberin > cuticular lipid formation > alkane-forming pathway > CER1-CER3 alkane-forming complex (21); Cell wall organisation > cutin and suberin > cuticular lipid formation > alkane-forming pathway > mid-chain alkane hydroxylase (MAH1) (7)

Cell wall organisation > cutin and suberin > cuticular lipid formation > alkane-forming pathway > CER1-CER3 alkane-forming complex (21):
BraA03t10802Z, BraA10t43192Z, BraA02t05408Z, BraA02t06164Z, BraA05t19113Z, BraA04t18911Z, BraA09t39481Z, BraA03t10804Z, BraA03t10572Z, BraA09t36098Z, BraA06t26805Z, BraA03t10171Z, BraA04t18366Z, BraA03t11088Z, BraA03t10573Z, BraA05t20229Z, BraA10t43601Z, BraA04t18364Z, BraA04t18029Z, BraA09t42283Z, BraA02t05893Z

Cell wall organisation > cutin and suberin > cuticular lipid formation > alkane-forming pathway > mid-chain alkane hydroxylase (MAH1) (7):
- BraA09t37493Z
- BraA09t37494Z
- BraA09t37495Z
- BraA09t37497Z
- BraA09t37499Z
- BraA09t37500Z
- BraA09t37501Z
